# Cellular respiration > oxidative phosphorylation > cytochrome c reductase complex > component QCR10

Organism: Carpinus fangiana
Source: MapMan bin assignment (PLAZA 5.0)

Genes assigned to this bin (2):
- Cfa001199
- Cfa011840

Identifier: 2.4.3.9
Parent bin: Cellular respiration > oxidative phosphorylation > cytochrome c reductase complex
